Organism: Solanum lycopersicum
Source: MapMan bin assignment (MapMan store resource 539)

Genes assigned to this bin (1):
- LOC101257824 (membrane-associated protein VIPP1, chloroplastic)

MapMan bin: Cell division > plastid division > thylakoid organisation > membrane fusion protein (VIPP)
Identifier: 13.5.3.4
Parent bin: Cell division > plastid division > thylakoid organisation
